One subsystem of Gut microbiome atlas model msp_0296, a genome-scale metabolic model of unclassified Roseburia (metagenomic species pangenome msp_0296): 26 reactions.
The model file names no subsystems; reactions are grouped by the subsystem or pathway that their identifiers have in BiGG, VMH, KEGG or MetaCyc, so a group may be only a fragment of its pathway.

1. serine O-acetyltransferase, EC 2.3.1.30
   Acetyl-CoA + L-Serine → CoA + O-Acetyl-L-serine  (cytosol)

2. O3-Acetyl-L-serine acetate-lyase (adding hydrogen sulfide), EC 2.5.1.47, 2.5.1.65, 4.2.99.8
   H2S + O-Acetyl-L-serine → Acetate + H+ + L-Cysteine  (cytosol)

3. O-Acetyl-L-homoserine succinate-lyase (adding cysteine), EC 2.5.1.49, 4.2.99.9
   L-Cysteine + O-Acetyl-L-homoserine ⇌ Acetate + Cystathionine  (cytosol)

4. L-Cysteine L-homocysteine-lyase (deaminating), EC 4.1.99.1, 4.4.1.1, 4.4.1.8
   H2O + L-Cysteine → NH3 + Pyruvate + H2S  (cytosol)

5. L-Cystine Lysteine-lyase (deaminating), EC 4.4.1.1, 4.4.1.8
   H2O + L-Cystine ⇌ NH3 + Pyruvate + Thiocysteine  (cytosol)

6. O-Acetyl-L-homoserine acetate-lyase (adding methanethiol), EC 2.5.1.49, 4.2.99.8, 4.2.99.10
   H2S + O-Acetyl-L-homoserine → Acetate + H+ + Homocysteine  (cytosol)

7. S-Adenosyl-L-homocysteine hydrolase, EC 3.3.1.1
   Adenosine + Homocysteine → H2O + S-Adenosyl-homocysteine  (cytosol)

8. S-Adenosyl-L-homocysteine homocysteinylribohydrolase, EC 3.2.2.9
   H2O + S-Adenosyl-homocysteine ⇌ Adenine + S-Ribosylhomocysteine  (cytosol)

9. Methylthioadenosine methylthioribohydrolase, EC 3.2.2.16, 3.2.2.9
   H2O + 5-Methylthioadenosine ⇌ Adenine + 5-Methylthio-D-ribose  (cytosol)

10. S-Adenosyl-L-methionine:L-homocysteine S-methyltransferase, EC 2.1.1.10
   S-Adenosyl-L-methionine + Homocysteine → S-Adenosyl-homocysteine + L-Methionine + H+  (cytosol)

11. ATP:L-methione S-adenosyltransferase, EC 2.5.1.6
   H2O + ATP + L-Methionine ⇌ Phosphate + PPi + S-Adenosyl-L-methionine  (cytosol)

12. S-Adenosyl-L-methionine carboxy-lyase, EC 4.1.1.50
   S-Adenosyl-L-methionine + H+ → CO2 + S-Adenosylmethioninamine  (cytosol)

13. S-Adenosylmethioninamine:putrescine 3-aminopropyltransferase, EC 2.5.1.16
   Putrescine + S-Adenosylmethioninamine → H+ + 5-Methylthioadenosine + Spermidine  (cytosol)

14. S-Adenosylmethioninamine:putrescine 3-aminopropyltransferase, EC 2.5.1.16, 2.5.1.22
   Spermidine + S-Adenosylmethioninamine → H+ + 5-Methylthioadenosine + Spermine  (cytosol)

15. S-Adenosyl-L-methionine:DNA (cytosine-5-)-methyltransferase, EC 2.1.1.37
   S-Adenosyl-L-methionine + DNA cytosine → S-Adenosyl-homocysteine + H+ + DNA 5-methylcytosine  (cytosol)

16. L-Methionine methanethiol-lyase (deaminating), EC 4.4.1.11
   H2O + L-Methionine ⇌ NH3 + 2-Oxobutyrate + MTTL  (cytosol)

17. 5-Methyltetrahydrofolate:L-homocysteine S-methyltransferase, EC 2.1.1.13, 2.1.1.14
   5-Methyltetrahydrofolate + Homocysteine → L-Methionine + Tetrahydrofolate  (cytosol)

18. 5-Methyltetrahydropteroyltri-L-glutamate:L-homocysteine, EC 2.1.1.14
   5-Methyltetrahydropteroyltri-L-glutamate + Homocysteine → L-Methionine + Tetrahydropteroyltri-L-glutamate  (cytosol)

19. O-Succinyl-L-homoserine succinate-lyase (adding cysteine), EC 2.5.1.48, 4.2.99.9, 2.5.1.-
   H2S + O-Succinyl-L-homoserine → Succinate + H+ + Homocysteine  (cytosol)

20. L-Cysteine:2-oxoglutarate aminotransferase, EC 2.6.1.3, 2.6.1.1
   2-Oxoglutarate + L-Cysteine ⇌ L-Glutamate + Mercaptopyruvate  (cytosol)

21. L-Cysteate:2-oxoglutarate aminotransferase, EC 2.6.1.1
   2-Oxoglutarate + L-Cysteate ⇌ L-Glutamate + 3-Sulfopyruvate  (cytosol)

22. 3-Sulfino-L-alanine:2-oxoglutarate aminotransferase, EC 2.6.1.1
   L-Glutamate + 3-Sulfinopyruvate → 2-Oxoglutarate + 3-Sulfinoalanine  (cytosol)

23. Acetyl-CoA:L-homoserine O-acetyltransferase, EC 2.3.1.31
   Acetyl-CoA + L-Homoserine → CoA + O-Acetyl-L-homoserine  (cytosol)

24. O-Acetyl-L-homoserine acetate-lyase (adding methanethiol), EC 2.5.1.49
   H2S2O3 + O-Acetyl-L-homoserine + trdrd → Acetate + Sulfite + Homocysteine + trdox  (cytosol)

25. Succinyl-CoA:L-homoserine O-succinyltransferase, EC 2.3.1.46
   Succinyl-CoA + L-Homoserine → CoA + O-Succinyl-L-homoserine  (cytosol)

26. O-Succinyl-L-homoserine succinate-lyase (adding cysteine), EC 2.5.1.48, 4.2.99.9
   H2O + O-Succinyl-L-homoserine → NH3 + Succinate + H+ + 2-Oxobutyrate  (cytosol)

Subsystem: Cysteine and methionine metabolism